One subsystem of EMBL GEMs Micromonospora sediminicola DSM 45794, a genome-scale metabolic model of Micromonospora sediminicola DSM 45794: 4 reactions and 7 genes.
The model file names no subsystems; reactions are grouped by the subsystem or pathway that their identifiers have in BiGG, VMH, KEGG or MetaCyc, so a group may be only a fragment of its pathway.

1. Methylglyoxal synthase, EC 4.2.3.3
   Dihydroxyacetone phosphate -> Methylglyoxal + Phosphate  (cytosol)
   Genes: WP_091577585.1 (can also be spontaneous)

2. Aldose reductase (methylglyoxal), EC 1.1.1.-
   H+ + Methylglyoxal + NADPH -> Acetol + NADP+  (cytosol)
   Genes: WP_091576642.1 or WP_091581201.1 or WP_091581509.1

3. Lactoylglutathione lyase, EC 4.4.1.5
   Reduced glutathione + Methylglyoxal -> (R)-S-Lactoylglutathione  (cytosol)
   Genes: WP_091576749.1 or WP_091579101.1

4. Hydroxyacylglutathione hydrolase, EC 3.1.2.6
   H2O + (R)-S-Lactoylglutathione -> Reduced glutathione + H+ + D-Lactate  (cytosol)
   Genes: WP_091576379.1

Genes: WP_091576642.1, WP_091581201.1, WP_091581509.1, WP_091576379.1, WP_091576749.1, WP_091579101.1, WP_091577585.1

Subsystem: Methylglyoxal Metabolism